Lipoic acid metabolism - Rothia mucilaginosa
KEGG pathway rmu00785
Organism: Rothia mucilaginosa (Prokaryotes > Bacteria > Actinomycetota > Rothia)
Derived from the reference map by orthology, which does not show that the pathway is active here.
Class: Metabolism > Metabolism of cofactors and vitamins

## Pyruvate oxidation, pyruvate => acetyl-CoA (module M00307, complete in this genome)
Step 1: Pyruvate + Thiamin diphosphate => 2-(alpha-Hydroxyethyl)thiamine diphosphate. Pyruvate + Thiamin diphosphate <=> 2-(alpha-Hydroxyethyl)thiamine diphosphate + CO2 (R00014, EC 1.2.4.1). Catalysed by pyruvate dehydrogenase E1 component: RMDY18_07900.
Step 2: 2-(alpha-Hydroxyethyl)thiamine diphosphate + Enzyme N6-(lipoyl)lysine <=> [Dihydrolipoyllysine-residue acetyltransferase] S-acetyldihydrolipoyllysine + Thiamin diphosphate (R03270, EC 1.2.4.1). Catalysed by pyruvate dehydrogenase E1 component: RMDY18_07900.
Step 3: [Dihydrolipoyllysine-residue acetyltransferase] S-acetyldihydrolipoyllysine => Acetyl-CoA + Enzyme N6-(dihydrolipoyl)lysine. Acetyl-CoA + Enzyme N6-(dihydrolipoyl)lysine <=> CoA + [Dihydrolipoyllysine-residue acetyltransferase] S-acetyldihydrolipoyllysine (R02569, EC 2.3.1.12). Catalysed by pyruvate dehydrogenase E2 component (dihydrolipoyllysine-residue acetyltransferase): RMDY18_07280.
  Alternative to steps 1-3: Pyruvate => Acetyl-CoA. Pyruvate + CoA + NAD+ <=> Acetyl-CoA + CO2 + NADH + H+ (R00209, EC 1.2.1.104). Catalysed by pyruvate dehydrogenase E1 component: RMDY18_07900; dihydrolipoyl dehydrogenase: RMDY18_07290; pyruvate dehydrogenase E2 component (dihydrolipoyllysine-residue acetyltransferase): RMDY18_07280.
Step 4: Enzyme N6-(dihydrolipoyl)lysine <=> Enzyme N6-(lipoyl)lysine. Enzyme N6-(dihydrolipoyl)lysine + NAD+ <=> Enzyme N6-(lipoyl)lysine + NADH + H+ (R07618, EC 1.8.1.4). Catalysed by dihydrolipoyl dehydrogenase: RMDY18_07290.

## Lipoic acid biosynthesis, plants and bacteria, octanoyl-ACP => dihydrolipoyl-E2/H (module M00881, complete in this genome)
Step 1: Octanoyl-[acp] => [Lipoyl-carrier protein E2]-N6-octanoyl-L-lysine. Octanoyl-[acp] + Lipoyl-carrier protein E2 <=> [Lipoyl-carrier protein E2]-N6-octanoyl-L-lysine + Acyl-carrier protein (R12427, EC 2.3.1.181). Catalysed by lipoyl(octanoyl) transferase: RMDY18_07250.
Step 2: [Lipoyl-carrier protein E2]-N6-octanoyl-L-lysine => Enzyme N6-(dihydrolipoyl)lysine. [Lipoyl-carrier protein E2]-N6-octanoyl-L-lysine + [Fe-S] cluster scaffold protein carrying a [4Fe-4S]2+ cluster + 2 S-Adenosyl-L-methionine + 2 Reduced [2Fe-2S] ferredoxin + 8 H+ <=> Enzyme N6-(dihydrolipoyl)lysine + [Fe-S] cluster scaffold protein + 2 Hydrogen sulfide + 4 Fe2+ + 2 L-Methionine + 2 5'-Deoxyadenosine + 2 Oxidized [2Fe-2S] ferredoxin (R12423, EC 2.8.1.8). Catalysed by lipoyl synthase: RMDY18_07230.
Step 3: From the substrate of step 1: Octanoyl-[acp] => [Glycine cleavage system H]-N6-octanoyl-L-lysine. Octanoyl-[acp] + Glycine cleavage system H <=> [Glycine cleavage system H]-N6-octanoyl-L-lysine + Acyl-carrier protein (R12428, EC 2.3.1.181). Catalysed by lipoyl(octanoyl) transferase: RMDY18_07250.
Step 4: [Glycine cleavage system H]-N6-octanoyl-L-lysine => Dihydrolipoylprotein. [Glycine cleavage system H]-N6-octanoyl-L-lysine + [Fe-S] cluster scaffold protein carrying a [4Fe-4S]2+ cluster + 2 S-Adenosyl-L-methionine + 2 Reduced [2Fe-2S] ferredoxin + 8 H+ <=> Dihydrolipoylprotein + [Fe-S] cluster scaffold protein + 2 Hydrogen sulfide + 4 Fe2+ + 2 L-Methionine + 2 5'-Deoxyadenosine + 2 Oxidized [2Fe-2S] ferredoxin (R12424, EC 2.8.1.8). Catalysed by lipoyl synthase: RMDY18_07230.

## Glycine cleavage system (module M00621, complete in this genome)
Step 1: Glycine + Lipoylprotein <=> [Protein]-S8-aminomethyldihydrolipoyllysine + CO2 (R03425, EC 1.4.4.2). Catalysed by glycine cleavage system P protein (glycine dehydrogenase): RMDY18_04580.
Step 2: [Protein]-S8-aminomethyldihydrolipoyllysine + Tetrahydrofolate <=> Dihydrolipoylprotein + 5,10-Methylenetetrahydrofolate + Ammonia (R04125, EC 2.1.2.10). Catalysed by glycine cleavage system T protein (aminomethyltransferase): RMDY18_04590.
Step 3: Dihydrolipoylprotein <=> Lipoylprotein. Dihydrolipoylprotein + NAD+ <=> Lipoylprotein + NADH + H+ (R03815, EC 1.8.1.4). Catalysed by dihydrolipoyl dehydrogenase: RMDY18_07290.
Step 4: From the substrate of step 2: Glycine + Tetrahydrofolate => Ammonia + 5,10-Methylenetetrahydrofolate. Glycine + Tetrahydrofolate + NAD+ <=> 5,10-Methylenetetrahydrofolate + Ammonia + CO2 + NADH + H+ (R01221, EC 1.4.1.27). Catalysed by glycine cleavage system P protein (glycine dehydrogenase): RMDY18_04580; dihydrolipoyl dehydrogenase: RMDY18_07290; glycine cleavage system T protein (aminomethyltransferase): RMDY18_04590; glycine cleavage system H protein: RMDY18_13770.

## Further reactions
  Dihydrolipoylprotein => Enzyme N6-(dihydrolipoyl)lysine. Dihydrolipoylprotein + Lipoyl-carrier protein E2 <=> Glycine cleavage system H + Enzyme N6-(dihydrolipoyl)lysine (R12432, EC 2.3.1.204). Catalysed by lipoyl-[GcvH]:protein N-lipoyltransferase: RMDY18_09280.
  Links Enzyme N6-(dihydrolipoyl)lysine + 2-Methylpropanoyl-CoA and [Dihydrolipoyllysine-residue (2-methylpropanoyl)transferase] S-(2-methylpropanoyl)dihydrolipoyllysine. 2-Methylpropanoyl-CoA + Enzyme N6-(dihydrolipoyl)lysine <=> CoA + [Dihydrolipoyllysine-residue (2-methylpropanoyl)transferase] S-(2-methylpropanoyl)dihydrolipoyllysine (R02662, EC 2.3.1.168). Catalysed by 2-oxoisovalerate dehydrogenase E2 component (dihydrolipoyl transacylase): RMDY18_02190.
  Links Enzyme N6-(dihydrolipoyl)lysine + (S)-2-Methylbutanoyl-CoA and [Dihydrolipoyllysine-residue (2-methylpropanoyl)transferase] S-(2-methylbutanoyl)dihydrolipoyllysine. (S)-2-Methylbutanoyl-CoA + Enzyme N6-(dihydrolipoyl)lysine <=> CoA + [Dihydrolipoyllysine-residue (2-methylpropanoyl)transferase] S-(2-methylbutanoyl)dihydrolipoyllysine (R03174, EC 2.3.1.168). Catalysed by 2-oxoisovalerate dehydrogenase E2 component (dihydrolipoyl transacylase): RMDY18_02190.
  Links Enzyme N6-(dihydrolipoyl)lysine + 3-Methylbutanoyl-CoA and [Dihydrolipoyllysine-residue (2-methylpropanoyl)transferase] S-(3-methylbutanoyl)dihydrolipoyllysine. 3-Methylbutanoyl-CoA + Enzyme N6-(dihydrolipoyl)lysine <=> CoA + [Dihydrolipoyllysine-residue (2-methylpropanoyl)transferase] S-(3-methylbutanoyl)dihydrolipoyllysine (R04097, EC 2.3.1.168). Catalysed by 2-oxoisovalerate dehydrogenase E2 component (dihydrolipoyl transacylase): RMDY18_02190.
  2-Oxoglutarate + Thiamin diphosphate => 3-Carboxy-1-hydroxypropyl-ThPP. 2-Oxoglutarate + Thiamin diphosphate <=> 3-Carboxy-1-hydroxypropyl-ThPP + CO2 (R00621, EC 1.2.4.2). Catalysed by multifunctional 2-oxoglutarate metabolism enzyme: RMDY18_07110.
  3-Carboxy-1-hydroxypropyl-ThPP + Enzyme N6-(lipoyl)lysine <=> [Dihydrolipoyllysine-residue succinyltransferase] S-succinyldihydrolipoyllysine + Thiamin diphosphate (R03316, EC 1.2.4.2). Catalysed by multifunctional 2-oxoglutarate metabolism enzyme: RMDY18_07110.
  Links Thiamin diphosphate + 3-Methyl-2-oxobutanoic acid and 2-Methyl-1-hydroxypropyl-ThPP. 3-Methyl-2-oxobutanoic acid + Thiamin diphosphate <=> 2-Methyl-1-hydroxypropyl-ThPP + CO2 (R07599, EC 1.2.4.4). Catalysed by 2-oxoisovalerate dehydrogenase E1 component subunit alpha: RMDY18_02170; 2-oxoisovalerate dehydrogenase E1 component subunit beta: RMDY18_02180.
  Links 2-Methyl-1-hydroxypropyl-ThPP + Enzyme N6-(lipoyl)lysine and Thiamin diphosphate + [Dihydrolipoyllysine-residue (2-methylpropanoyl)transferase] S-(2-methylpropanoyl)dihydrolipoyllysine. 2-Methyl-1-hydroxypropyl-ThPP + Enzyme N6-(lipoyl)lysine <=> [Dihydrolipoyllysine-residue (2-methylpropanoyl)transferase] S-(2-methylpropanoyl)dihydrolipoyllysine + Thiamin diphosphate (R07600, EC 1.2.4.4). Catalysed by 2-oxoisovalerate dehydrogenase E1 component subunit alpha: RMDY18_02170; 2-oxoisovalerate dehydrogenase E1 component subunit beta: RMDY18_02180.
  Links Thiamin diphosphate + 4-Methyl-2-oxopentanoate and 3-Methyl-1-hydroxybutyl-ThPP. 4-Methyl-2-oxopentanoate + Thiamin diphosphate <=> 3-Methyl-1-hydroxybutyl-ThPP + CO2 (R07601, EC 1.2.4.4). Catalysed by 2-oxoisovalerate dehydrogenase E1 component subunit alpha: RMDY18_02170; 2-oxoisovalerate dehydrogenase E1 component subunit beta: RMDY18_02180.
  Links 3-Methyl-1-hydroxybutyl-ThPP + Enzyme N6-(lipoyl)lysine and Thiamin diphosphate + [Dihydrolipoyllysine-residue (2-methylpropanoyl)transferase] S-(3-methylbutanoyl)dihydrolipoyllysine. 3-Methyl-1-hydroxybutyl-ThPP + Enzyme N6-(lipoyl)lysine <=> [Dihydrolipoyllysine-residue (2-methylpropanoyl)transferase] S-(3-methylbutanoyl)dihydrolipoyllysine + Thiamin diphosphate (R07602, EC 1.2.4.4). Catalysed by 2-oxoisovalerate dehydrogenase E1 component subunit alpha: RMDY18_02170; 2-oxoisovalerate dehydrogenase E1 component subunit beta: RMDY18_02180.
  Links Thiamin diphosphate + (S)-3-Methyl-2-oxopentanoic acid and 2-Methyl-1-hydroxybutyl-ThPP. (S)-3-Methyl-2-oxopentanoic acid + Thiamin diphosphate <=> 2-Methyl-1-hydroxybutyl-ThPP + CO2 (R07603, EC 1.2.4.4). Catalysed by 2-oxoisovalerate dehydrogenase E1 component subunit alpha: RMDY18_02170; 2-oxoisovalerate dehydrogenase E1 component subunit beta: RMDY18_02180.
  Links 2-Methyl-1-hydroxybutyl-ThPP + Enzyme N6-(lipoyl)lysine and Thiamin diphosphate + [Dihydrolipoyllysine-residue (2-methylpropanoyl)transferase] S-(2-methylbutanoyl)dihydrolipoyllysine. 2-Methyl-1-hydroxybutyl-ThPP + Enzyme N6-(lipoyl)lysine <=> [Dihydrolipoyllysine-residue (2-methylpropanoyl)transferase] S-(2-methylbutanoyl)dihydrolipoyllysine + Thiamin diphosphate (R07604, EC 1.2.4.4). Catalysed by 2-oxoisovalerate dehydrogenase E1 component subunit alpha: RMDY18_02170; 2-oxoisovalerate dehydrogenase E1 component subunit beta: RMDY18_02180.
  [Dihydrolipoyllysine-residue succinyltransferase] S-succinyldihydrolipoyllysine => Succinyl-CoA + Enzyme N6-(dihydrolipoyl)lysine. Succinyl-CoA + Enzyme N6-(dihydrolipoyl)lysine <=> CoA + [Dihydrolipoyllysine-residue succinyltransferase] S-succinyldihydrolipoyllysine (R02570, EC 2.3.1.61). Catalysed by multifunctional 2-oxoglutarate metabolism enzyme: RMDY18_07110.

## Compounds on the reference map, across all species
CO2; Ammonia; Pyruvate; Acetyl-CoA; 2-Oxoglutarate; Glycine; Thiamin diphosphate; Succinyl-CoA; Tetrahydrofolate; 3-Methyl-2-oxobutanoic acid; 5,10-Methylenetetrahydrofolate; 4-Methyl-2-oxopentanoate; 2-Oxoadipate; Glutaryl-CoA; 2-Methylpropanoyl-CoA; (S)-3-Methyl-2-oxopentanoic acid; [Protein]-S8-aminomethyldihydrolipoyllysine; Octanoyl-CoA; Lipoylprotein; Dihydrolipoate; 3-Methylbutanoyl-CoA; Dihydrolipoylprotein; 2-(alpha-Hydroxyethyl)thiamine diphosphate; 3-Carboxy-1-hydroxypropyl-ThPP; Octanoyl-[acp]; [Dihydrolipoyllysine-residue succinyltransferase] S-glutaryldihydrolipoyllysine; Octanoic acid; Enzyme N6-(lipoyl)lysine; Enzyme N6-(dihydrolipoyl)lysine; 3-Methyl-1-hydroxybutyl-ThPP; [Dihydrolipoyllysine-residue (2-methylpropanoyl)transferase] S-(3-methylbutanoyl)dihydrolipoyllysine; 2-Methyl-1-hydroxypropyl-ThPP; [Dihydrolipoyllysine-residue (2-methylpropanoyl)transferase] S-(2-methylpropanoyl)dihydrolipoyllysine; 2-Methyl-1-hydroxybutyl-ThPP; [Dihydrolipoyllysine-residue (2-methylpropanoyl)transferase] S-(2-methylbutanoyl)dihydrolipoyllysine; (S)-2-Methylbutanoyl-CoA; Lipoyl-AMP; (R)-Lipoate; [Dihydrolipoyllysine-residue succinyltransferase] S-succinyldihydrolipoyllysine; [Dihydrolipoyllysine-residue acetyltransferase] S-acetyldihydrolipoyllysine; [Glycine cleavage system H]-N6-octanoyl-L-lysine; [Lipoyl-carrier protein E2]-N6-octanoyl-L-lysine; Dihydrolipoyl-AMP; 4-Carboxy-1-hydroxybutyryl-ThPP

## Modules complete in this genome
  Glycine cleavage system (M00621)
  Pyruvate oxidation, pyruvate => acetyl-CoA (M00307)
  Lipoic acid biosynthesis, plants and bacteria, octanoyl-ACP => dihydrolipoyl-E2/H (M00881)

## Related pathways
  Citrate cycle (TCA cycle); Fatty acid biosynthesis; Glycine, serine and threonine metabolism; Valine, leucine and isoleucine degradation; Lysine degradation; Pyruvate metabolism
